Urate degradation in Embleya hyalina

Class: Purine metabolism. Proteins placed by automatic annotation (unreviewed entries).

Sub-pathway: (S)-allantoin from urate
Step 1 of 3: factor independent urate hydroxylase (EC 1.7.3.3). Genes: EHYA_01052 (A0A401YFR8), EHYA_08118 (A0A401Z0G5)
  urate + O2 + H2O = 5-hydroxyisourate + H2O2 [RHEA:21368]
